Protein lipoylation via endogenous pathway in Nocardioides thalensis

Class: Protein modification. Proteins placed by automatic annotation (unreviewed entries).

Sub-pathway: protein N(6)-(lipoyl)lysine from octanoyl-[acyl-carrier-protein]
Step 1 of 2: lipoyl(octanoyl) transferase (EC 2.3.1.181). Genes: lipB (HNR19_002414, A0A853C3Y2)
  octanoyl-[ACP] + L-lysyl-[protein] = N(6)-octanoyl-L-lysyl-[protein] + holo-[ACP] + H(+) [RHEA:17665]
Step 2 of 2: lipoyl synthase (EC 2.8.1.8). Genes: lipA (HNR19_002418, A0A853C0F9)
  [[Fe-S] cluster scaffold protein carrying a second [4Fe-4S](2+) cluster] + N(6)-octanoyl-L-lysyl-[protein] + 2 oxidized [2Fe-2S]-[ferredoxin] + 2 S-adenosyl-L-methionine + 4 H(+) = [[Fe-S] cluster scaffold protein] + N(6)-[(R)-dihydrolipoyl]-L-lysyl-[protein] + 4 Fe(3+) + 2 hydrogen sulfide + 2 5'-deoxyadenosine + 2 L-methionine + 2 reduced [2Fe-2S]-[ferredoxin] [RHEA:16585]
